Glycerophospholipid metabolism in Tritonibacter aquimaris

Class: Membrane lipid metabolism. Proteins placed by automatic annotation (unreviewed entries).

Member: glycerol-3-phosphate dehydrogenase [NAD(P)(+)] (EC 1.1.1.94); glycerol-3-phosphate dehydrogenase (NAD(+)) (EC 1.1.1.8). Genes: gpsA (GG681_04170, A0A844ANF8)
  sn-glycerol 3-phosphate + NAD(+) = dihydroxyacetone phosphate + NADH + H(+) [RHEA:11092]
  sn-glycerol 3-phosphate + NADP(+) = dihydroxyacetone phosphate + NADPH + H(+) [RHEA:11096]
